Geraniol degradation in unclassified Clostridiales 5 (metagenomic species pangenome msp_0759)
Subsystem of Gut microbiome atlas model msp_0759, a genome-scale metabolic model of unclassified Clostridiales 5 (metagenomic species pangenome msp_0759). It holds 3 reactions.
The model file names no subsystems; reactions are grouped by the subsystem or pathway that their identifiers have in BiGG, VMH, KEGG or MetaCyc, so a group may be only a fragment of its pathway.

1. 7-methyl-3-oxo-6-octenoyl-CoA:acetyl-CoA C-acyltransferase, EC 2.3.1.16
   CoA + 7-Methyl-3-oxo-6-octenoyl-CoA => Acetyl-CoA + 5-Methylhex-4-enoyl-CoA  (cytosol)

2. 3-hydroxy-5-methylhex-4-enoyl-CoA hydro-lyase, EC 4.2.1.17
   H2O + (2E)-5-Methylhexa-2,4-dienoyl-CoA => 3-Hydroxy-5-methylhex-4-enoyl-CoA  (cytosol)

3. 3-methylcrotonyl-CoA:acetyl-CoA C-acyltransferase, EC 2.3.1.16
   CoA + 5-Methyl-3-oxo-4-hexenoyl-CoA => Acetyl-CoA + Dimethylacryloyl-CoA  (cytosol)